Phosphotransferase system (PTS) - Rathayibacter tanaceti
KEGG pathway rte02060
Organism: Rathayibacter tanaceti (Prokaryotes > Bacteria > Actinomycetota > Rathayibacter)
The steps and any description are KEGG's general ones. This genome's genes are matched to them by orthology.
Only part of this genome's gene assignments is listed here.
Class: Environmental Information Processing > Membrane transport

The phosphoenolpyruvate (PEP)-dependent phosphotransferase system (PTS) is a major mechanism used by bacteria for uptake of carbohydrates, particularly hexoses, hexitols, and disaccharides, where the source of energy is from PEP. The PTS consists of two general components, enzyme I (EI) and histidine phosphocarrier protein (HPr), and of membrane-bound sugar specific permeases (enzymes II). Each enzyme II (EII) complex consists of one or two hydrophobic integral membrane domains (domains C and D) and two hydrophilic domains (domains A and B). EII complexes may exist as distinct proteins or as a single multidomain protein. The PTS catalyzes the uptake of carbohydrates and their conversion into their respective phosphoesters during transport. There are four successive phosphoryl transfers in the PTS. Initial autophosphorylation of EI, using PEP as a substrate, is followed by transfer of the phosphoryl group from EI to HPr. EIIA catalyzes the self-phosphoryl transfer from HPr after which the phosphoryl group is transferred to histidine or cysteine residues of EIIB. The sugar is transported through the membrane-bound EIIC and is phosphorylated by the appropriate sugar-specific EIIB.

## Interactions and regulation (reference wiring, genes placed by orthology)
* ptsP activates GSU10_11930 [ptsH] by phosphorylation.
* GSU10_11930 [ptsH] activates GSU10_11935 [celA] and the complex of GSU10_10620 [ulaC] + GSU10_10615 [ulaB] by phosphorylation.
* The complex of GSU10_10620 [ulaC] + GSU10_10615 [ulaB] is linked to L-Ascorbate 6-phosphate (relation type not given).
* GSU10_11935 [celA] is linked to N,N'-Diacetylchitobiose 6'-phosphate/6-Phospho-beta-D-glucosyl-(1,4)-D-glucose (relation type not given).
* GSU10_11930 [ptsH] activates GSU10_10720 [fruA]/GSU10_10710 [fruB] by phosphorylation.
* GSU10_10705 [fruK] is linked to beta-D-Fructose 1,6-bisphosphate (relation type not given).
* Ascorbate is linked to the complex of GSU10_10620 [ulaC] + GSU10_10615 [ulaB] (relation type not given).
* Cellobiose/Chitobiose is linked to GSU10_11935 [celA] (relation type not given).

## Genes
* GSU10_10705: hexose kinase [K00882; EC 2.7.1.56]
* GSU10_11935: PTS sugar transporter [K02760; EC 2.7.1.196, 2.7.1.205]
* GSU10_10710: PTS transporter subunit EIIA [K02768; EC 2.7.1.202]
* GSU10_10720: PTS transporter subunit EIIC [K02770; EC 2.7.1.202]
* GSU10_11930: HPr family phosphocarrier protein [K02784]
* GSU10_10620: PTS transporter subunit EIIA [K02821; EC 2.7.1.194]
* GSU10_10615: PTS ascorbate transporter subunit IIB [K02822; EC 2.7.1.194]
* ptsP (GSU10_11925): phosphoenolpyruvate--protein phosphotransferase [K08483; EC 2.7.3.9]
